# Benzoate degradation - Xanthobacter dioxanivorans
KEGG pathway xdi00362
Organism: Xanthobacter dioxanivorans (Prokaryotes > Bacteria > Alphaproteobacteria > Xanthobacter)
Projected from a reference pathway through KEGG orthologs, so not all of it need apply to this organism.
Class: Metabolism > Xenobiotics biodegradation and metabolism

## Catechol ortho-cleavage, catechol => 3-oxoadipate (module M00568, complete in this genome)
Step 1: Catechol => cis,cis-Muconate. Catechol + Oxygen <=> cis,cis-Muconate (R00817, EC 1.13.11.1). Catalysed by catechol 1,2-dioxygenase: catA (EZH22_09295).
Step 2: cis,cis-Muconate <=> (S)-5-Oxo-2,5-dihydrofuran-2-acetate (R06989, EC 5.5.1.1). Catalysed by muconate cycloisomerase: EZH22_01085, EZH22_09290.
Step 3: (S)-5-Oxo-2,5-dihydrofuran-2-acetate <=> 2-Oxo-2,3-dihydrofuran-5-acetate (R06990, EC 5.3.3.4). Catalysed by muconolactone D-isomerase: catC (EZH22_09430).
Step 4: 2-Oxo-2,3-dihydrofuran-5-acetate => 3-Oxoadipate. 2-Oxo-2,3-dihydrofuran-5-acetate + H2O <=> 3-Oxoadipate (R02991, EC 3.1.1.24). Catalysed by 3-oxoadipate enol-lactonase: pcaD (EZH22_09460), pcaD (EZH22_17385), EZH22_19995.

## Benzoate degradation, cyclohexanecarboxylic acid =>pimeloyl-CoA (module M00540, partly present)
Step 1: Cyclohexane-1-carboxylate => Cyclohexane-1-carbonyl-CoA. Cyclohexane-1-carboxylate + CoA + ATP <=> Cyclohexane-1-carbonyl-CoA + AMP + Diphosphate (R05620, EC 6.2.1.-). Catalysed by cyclohexanecarboxylate-CoA ligase: EZH22_12680.
Step 2: Cyclohexane-1-carbonyl-CoA => Cyclohex-1-ene-1-carbonyl-CoA. Cyclohexane-1-carbonyl-CoA + Acceptor <=> Cyclohex-1-ene-1-carbonyl-CoA + Reduced acceptor (R05619, EC 1.3.-.-). Catalysed by cyclohexanecarboxyl-CoA dehydrogenase: aliB (EZH22_12685), EZH22_28620.
Step 3: Cyclohex-1-ene-1-carbonyl-CoA => 2-Hydroxycyclohexane-1-carbonyl-CoA. Reaction R05600. No gene is listed for this step.
Step 4: 2-Hydroxycyclohexane-1-carbonyl-CoA => 2-Oxocyclohexane-1-carbonyl-CoA. 2-Hydroxycyclohexane-1-carbonyl-CoA + NAD+ <=> 2-Oxocyclohexane-1-carbonyl-CoA + NADH + H+ (R05582, EC 1.1.1.-). Catalysed by 2-hydroxycyclohexanecarboxyl-CoA dehydrogenase: EZH22_12585, EZH22_12655, EZH22_21855, EZH22_28585, EZH22_29000.
Step 5: 2-Oxocyclohexane-1-carbonyl-CoA => Pimeloyl-CoA. 2-Oxocyclohexane-1-carbonyl-CoA + H2O <=> Pimeloyl-CoA (R05592, EC 3.1.2.-). Catalysed by 2-ketocyclohexanecarboxyl-CoA hydrolase: badI (EZH22_12675).

## Further reactions
- Cyclohexane-1-carboxylate => trans-4-Hydroxycyclohexanecarboxylate. Cyclohexane-1-carboxylate + 2 Reduced ferredoxin + Oxygen + 2 H+ <=> trans-4-Hydroxycyclohexanecarboxylate + 2 Oxidized ferredoxin + H2O (R13327, EC 1.14.15.40). Catalysed by 3-phenylpropionate/trans-cinnamate dioxygenase ferredoxin reductase component: EZH22_00135, EZH22_00880, EZH22_02100, EZH22_13680, EZH22_21885; ferredoxin, 2Fe-2S: EZH22_00080, EZH22_00140, EZH22_00885, EZH22_01990, EZH22_04050, EZH22_21860, EZH22_22850.
- Catechol => 2-Hydroxymuconate semialdehyde. Catechol + Oxygen <=> 2-Hydroxymuconate semialdehyde (R00816, EC 1.13.11.2). Catalysed by catechol 2,3-dioxygenase: EZH22_01035.
- 2-Hydroxy-2,4-pentadienoate => 4-Hydroxy-2-oxopentanoate. 2-Hydroxy-2,4-pentadienoate + H2O <=> 4-Hydroxy-2-oxopentanoate (R02601, EC 4.2.1.80). Catalysed by 2-keto-4-pentenoate hydratase: EZH22_00045.
- 4-Hydroxy-2-oxopentanoate => Acetaldehyde + Pyruvate. Acetaldehyde + Pyruvate <=> 4-Hydroxy-2-oxopentanoate (R00750, EC 4.1.3.39). Catalysed by 4-hydroxy 2-oxovalerate aldolase: dmpG (EZH22_00035).
- Acetaldehyde <=> Acetyl-CoA. Acetaldehyde + CoA + NAD+ <=> Acetyl-CoA + NADH + H+ (R00228, EC 1.2.1.10). Catalysed by acetaldehyde dehydrogenase: EZH22_00040.
- 2-Hydroxymuconate semialdehyde => 2-Hydroxymuconate. 2-Hydroxymuconate semialdehyde + NAD+ + H2O <=> 2-Hydroxymuconate + NADH + H+ (R02762, EC 1.2.1.85). Catalysed by aminomuconate-semialdehyde/2-hydroxymuconate-6-semialdehyde dehydrogenase: EZH22_00770.
- 2-Hydroxymuconate <=> gamma-Oxalocrotonate (R03966, EC 5.3.2.6). Catalysed by 4-oxalocrotonate tautomerase: EZH22_01300.
- Benzene-1,2,4-triol => 3-Hydroxy-cis,cis-muconate. Benzene-1,2,4-triol + Oxygen <=> 3-Hydroxy-cis,cis-muconate (R04061, EC 1.13.11.37). Catalysed by hydroxyquinol 1,2-dioxygenase: EZH22_27585.
- 2-Maleylacetate => 3-Oxoadipate. 3-Oxoadipate + NAD+ <=> 2-Maleylacetate + NADH + H+ (R02988, EC 1.3.1.32). Catalysed by maleylacetate reductase: EZH22_27570.
- 3-Oxoadipate => 3-Oxoadipyl-CoA. Succinyl-CoA + 3-Oxoadipate <=> Succinate + 3-Oxoadipyl-CoA (R02990, EC 2.8.3.6). Catalysed by 3-oxoadipate CoA-transferase, alpha subunit: EZH22_00410, EZH22_09435; 3-oxoadipate CoA-transferase, beta subunit: EZH22_00405, EZH22_09440.
- 3-Oxoadipyl-CoA => Succinyl-CoA + Acetyl-CoA. Succinyl-CoA + Acetyl-CoA <=> CoA + 3-Oxoadipyl-CoA (R00829, EC 2.3.1.16, 2.3.1.174). Catalysed by acetyl-CoA acyltransferase: EZH22_18540; 3-oxoadipyl-CoA thiolase: pcaF (EZH22_09420), pcaF (EZH22_14560), pcaF (EZH22_27920).
- 2-Maleylacetate => 3-Oxoadipate. 3-Oxoadipate + NADP+ <=> 2-Maleylacetate + NADPH + H+ (R02989, EC 1.3.1.32). Catalysed by maleylacetate reductase: EZH22_27570.
- 3,4-Dihydroxybenzoate => 3-Carboxy-cis,cis-muconate. 3,4-Dihydroxybenzoate + Oxygen <=> 3-Carboxy-cis,cis-muconate (R01631, EC 1.13.11.3). Catalysed by protocatechuate 3,4-dioxygenase, alpha subunit: pcaG (EZH22_00195), pcaG (EZH22_10410); protocatechuate 3,4-dioxygenase, beta subunit: pcaH (EZH22_00200), pcaH (EZH22_10415).
- 2-Carboxy-2,5-dihydro-5-oxofuran-2-acetate <=> 2-Oxo-2,3-dihydrofuran-5-acetate. 2-Carboxy-2,5-dihydro-5-oxofuran-2-acetate <=> 2-Oxo-2,3-dihydrofuran-5-acetate + CO2 (R03470, EC 4.1.1.44). Catalysed by 4-carboxymuconolactone decarboxylase: pcaC (EZH22_00205), pcaC (EZH22_10420), EZH22_15785, EZH22_25725.
- Pimeloyl-CoA => 6-Carboxyhex-2-enoyl-CoA. Pimeloyl-CoA + NAD+ <=> 6-Carboxyhex-2-enoyl-CoA + NADH + H+ (R05311, EC 1.3.1.62). Catalysed by pimeloyl-CoA dehydrogenase large subunit: EZH22_12670; pimeloyl-CoA dehydrogenase small subunit: EZH22_12665.
- 3-Hydroxypimeloyl-CoA => 3-Oxopimeloyl-CoA. 3-Hydroxypimeloyl-CoA + NAD+ <=> 3-Oxopimeloyl-CoA + NADH + H+ (R05305, EC 1.1.1.35). Catalysed by 3-hydroxyacyl-CoA dehydrogenase / enoyl-CoA hydratase / 3-hydroxybutyryl-CoA epimerase: EZH22_12390; 3-hydroxyacyl-CoA dehydrogenase: EZH22_02700, EZH22_14565, EZH22_18535, EZH22_21900, EZH22_27910.
- 3-Oxopimeloyl-CoA => Glutaryl-CoA. 3-Oxopimeloyl-CoA + CoA <=> Glutaryl-CoA + Acetyl-CoA (R05586, EC 2.3.1.16). Catalysed by acetyl-CoA acyltransferase: EZH22_18540.
- Crotonoyl-CoA => (S)-3-Hydroxybutanoyl-CoA. (S)-3-Hydroxybutanoyl-CoA <=> Crotonoyl-CoA + H2O (R03026, EC 4.2.1.17). Catalysed by enoyl-CoA hydratase: EZH22_10815; 3-hydroxyacyl-CoA dehydrogenase / enoyl-CoA hydratase / 3-hydroxybutyryl-CoA epimerase: EZH22_12390.
- (S)-3-Hydroxybutanoyl-CoA => Acetoacetyl-CoA. (S)-3-Hydroxybutanoyl-CoA + NADP+ <=> Acetoacetyl-CoA + NADPH + H+ (R01976, EC 1.1.1.157). Catalysed by 3-hydroxybutyryl-CoA dehydrogenase: EZH22_07090, EZH22_12555, EZH22_14115.
- Acetoacetyl-CoA => Acetyl-CoA. 2 Acetyl-CoA <=> CoA + Acetoacetyl-CoA (R00238, EC 2.3.1.16, 2.3.1.9). Catalysed by acetyl-CoA C-acetyltransferase: EZH22_00350, EZH22_00425, bktB (EZH22_02600), EZH22_04520, EZH22_05245, bktB (EZH22_05815), EZH22_10300, EZH22_10520, EZH22_12385, EZH22_14360, EZH22_16335, EZH22_18200, EZH22_21895, EZH22_26605; acetyl-CoA acyltransferase: EZH22_18540.
- 3-Hydroxybenzoate => 2,5-Dihydroxybenzoate. 3-Hydroxybenzoate + Oxygen + NADH + H+ <=> 2,5-Dihydroxybenzoate + NAD+ + H2O (R02589, EC 1.14.13.24). Catalysed by 3-hydroxybenzoate 6-monooxygenase: EZH22_12775.
- 3-Sulfocatechol => 2-Hydroxymuconate. 3-Sulfocatechol + Oxygen + H2O <=> 2-Hydroxymuconate + Sulfite (R07795, EC 1.13.11.2). Catalysed by catechol 2,3-dioxygenase: EZH22_01035.
- Benzoate => (1R,6S)-1,6-Dihydroxycyclohexa-2,4-diene-1-carboxylate. Benzoate + NADH + H+ + Oxygen <=> (1R,6S)-1,6-Dihydroxycyclohexa-2,4-diene-1-carboxylate + NAD+ (R05621, EC 1.14.12.10). Catalysed by benzoate/toluate 1,2-dioxygenase reductase component: EZH22_21180.
- (1R,6S)-1,6-Dihydroxycyclohexa-2,4-diene-1-carboxylate => Catechol. (1R,6S)-1,6-Dihydroxycyclohexa-2,4-diene-1-carboxylate + NAD+ <=> Catechol + NADH + CO2 + H+ (R00813, EC 1.3.1.25). Catalysed by dihydroxycyclohexadiene carboxylate dehydrogenase: EZH22_09305.
- Benzoate => (1R,6S)-1,6-Dihydroxycyclohexa-2,4-diene-1-carboxylate. Benzoate + NADPH + H+ + Oxygen <=> (1R,6S)-1,6-Dihydroxycyclohexa-2,4-diene-1-carboxylate + NADP+ (R05622, EC 1.14.12.10). Catalysed by benzoate/toluate 1,2-dioxygenase reductase component: EZH22_21180.
- Resorcinol => Benzene-1,2,4-triol. Resorcinol + Oxygen + NADPH + H+ <=> Benzene-1,2,4-triol + NADP+ + H2O (R05249, EC 1.14.13.219). Catalysed by resorcinol 4-hydroxylase (NADPH): EZH22_02295, EZH22_05830.

## Modules complete in this genome
- Catechol ortho-cleavage, catechol => 3-oxoadipate (M00568)
